L-methionine biosynthesis via de novo pathway in Antrihabitans stalactiti

Class: Amino-acid biosynthesis. Proteins placed by automatic annotation (unreviewed entries).

Sub-pathway: L-homocysteine from O-succinyl-L-homoserine
Step 1 of 1. Genes: metZ (FGL95_24110, A0A848KPB4)
  O-succinyl-L-homoserine + hydrogen sulfide = L-homocysteine + succinate [RHEA:27826]

Sub-pathway: L-homoserine from L-aspartate
Step 1 of 3: aspartate kinase (EC 2.7.2.4). Genes: FGL95_17405 (A0A848KGJ0)
  L-aspartate + ATP = 4-phospho-L-aspartate + ADP [RHEA:23776]
Step 2 of 3: aspartate-semialdehyde dehydrogenase (EC 1.2.1.11). Genes: asd (FGL95_17410, A0A848KET7)
  L-aspartate 4-semialdehyde + phosphate + NADP(+) = 4-phospho-L-aspartate + NADPH + H(+) [RHEA:24284]
Step 3 of 3: homoserine dehydrogenase (EC 1.1.1.3). Genes: FGL95_28480 (A0A848KM23)
  L-homoserine + NAD(+) = L-aspartate 4-semialdehyde + NADH + H(+) [RHEA:15757]
  L-homoserine + NADP(+) = L-aspartate 4-semialdehyde + NADPH + H(+) [RHEA:15761]

Sub-pathway: L-methionine from L-homocysteine (MetH route)
Step 1 of 1: methionine synthase (EC 2.1.1.13). Genes: metH (FGL95_26975, A0A848KQX8)
  (6S)-5-methyl-5,6,7,8-tetrahydrofolate + L-homocysteine = (6S)-5,6,7,8-tetrahydrofolate + L-methionine [RHEA:11172]

Sub-pathway: O-acetyl-L-homoserine from L-homoserine
Step 1 of 1: homoserine O-acetyltransferase (EC 2.3.1.31). Genes: metXA (FGL95_14170, A0A848KD36)
  L-homoserine + acetyl-CoA = O-acetyl-L-homoserine + CoA [RHEA:13701]

Not placed at a step:
Other members. Genes: metE (FGL95_23575, A0A848KG97)
